Organism: Steinernema carpocapsae. Proteins placed by automatic annotation (unreviewed entries).

Member: trimethyllysine dioxygenase (EC 1.14.11.8). Genes: L596_003057 (A0A4U8URI4)
  N(6),N(6),N(6)-trimethyl-L-lysine + 2-oxoglutarate + O2 = (3S)-3-hydroxy-N(6),N(6),N(6)-trimethyl-L-lysine + succinate + CO2 [RHEA:14181]

Pathway: carnitine biosynthesis (amine and polyamine biosynthesis) in Steinernema carpocapsae.
